# RNA processing > RNA 3'-end processing > mRNA polyadenylation > Cleavage Factor II (CF-IIm) complex > component Pcf11

Organism: Phyllostachys edulis
Source: MapMan bin assignment (PLAZA 5.0)

Genes assigned to this bin (4):
PH02Gene37399 PH02Gene23356 PH02Gene39554 PH02Gene24137

Identifier: 16.3.1.5.2
Parent bin: RNA processing > RNA 3'-end processing > mRNA polyadenylation > Cleavage Factor II (CF-IIm) complex
